19 > 1 > 7 > 1
Solanum tuberosum, MapMan bin assignment (Mercator4 v7, UniTato)

Identifier: 19.1.7.1
Parent bin: 19 > 1 > 7
Child terms with annotated genes: 19 > 1 > 7 > 1 > 1 (3); 19 > 1 > 7 > 1 > 2 (2)

19 > 1 > 7 > 1 > 1 (3):
- Soltu.DM.06G030400
- Soltu.DM.02G011600
- Soltu.DM.11G023190

19 > 1 > 7 > 1 > 2 (2):
- Soltu.DM.01G015090
- Soltu.DM.03G035550
